Methane metabolism - Methanospirillum lacunae
KEGG pathway mlaa00680
Organism: Methanospirillum lacunae (Prokaryotes > Archaea > Methanobacteriota > Methanospirillum)
Genes are placed on KEGG's reference pathway by orthology. The organism may not use every step.
Only part of this genome's gene assignments is listed here.
Class: Metabolism > Energy metabolism

Reactions:
  Formylmethanofuran => 5-Formyl-5,6,7,8-tetrahydromethanopterin. Formylmethanofuran + 5,6,7,8-Tetrahydromethanopterin <=> Methanofuran + 5-Formyl-5,6,7,8-tetrahydromethanopterin (R03390, EC 2.3.1.101). Catalysed by formylmethanofuran--tetrahydromethanopterin N-formyltransferase: fhcD (ACKUB0_17425).
  5-Methyl-5,6,7,8-tetrahydromethanopterin + Coenzyme M <=> 2-(Methylthio)ethanesulfonate. 5-Methyl-5,6,7,8-tetrahydromethanopterin + Coenzyme M + 2 Sodium cation(side 1) <=> 5,6,7,8-Tetrahydromethanopterin + 2-(Methylthio)ethanesulfonate + 2 Sodium cation(side 2) (R04347, EC 7.2.1.4). Catalysed by tetrahydromethanopterin S-methyltransferase subunit A: mtrA (ACKUB0_01535), mtrA (ACKUB0_01545); tetrahydromethanopterin S-methyltransferase subunit C: mtrC (ACKUB0_01525); tetrahydromethanopterin S-methyltransferase subunit D: mtrD (ACKUB0_01520); tetrahydromethanopterin S-methyltransferase subunit E: mtrE (ACKUB0_01515).
  2-(Methylthio)ethanesulfonate + Coenzyme B => Methane + Coenzyme M 7-mercaptoheptanoylthreonine-phosphate heterodisulfide. Coenzyme B + 2-(Methylthio)ethanesulfonate <=> Coenzyme M 7-mercaptoheptanoylthreonine-phosphate heterodisulfide + Methane (R04541, EC 2.8.4.1). Catalysed by methyl-coenzyme M reductase gamma subunit: mcrG (ACKUB0_01105).
  Coenzyme M 7-mercaptoheptanoylthreonine-phosphate heterodisulfide => Coenzyme B + Coenzyme M. Coenzyme B + Coenzyme M + 2 Oxidized ferredoxin <=> Coenzyme M 7-mercaptoheptanoylthreonine-phosphate heterodisulfide + 2 Reduced ferredoxin + 2 H+ (R11931, EC 1.8.7.3). Catalysed by heterodisulfide reductase subunit C2: hdrC (ACKUB0_00290).
  Coenzyme M 7-mercaptoheptanoylthreonine-phosphate heterodisulfide => Coenzyme B + Coenzyme M. Coenzyme B + Coenzyme M + 2 Coenzyme F420 + 2 Reduced ferredoxin + 2 H+ <=> Coenzyme M 7-mercaptoheptanoylthreonine-phosphate heterodisulfide + 2 Reduced coenzyme F420 + 2 Oxidized ferredoxin (R11928, EC 1.8.98.4). Catalysed by heterodisulfide reductase subunit C2: hdrC.
  Coenzyme M 7-mercaptoheptanoylthreonine-phosphate heterodisulfide => Coenzyme B + Coenzyme M. Coenzyme B + Coenzyme M + 2 Reduced ferredoxin + 2 H+ <=> Coenzyme M 7-mercaptoheptanoylthreonine-phosphate heterodisulfide + 2 Oxidized ferredoxin + 2 Hydrogen (R11943, EC 1.8.98.5). Catalysed by heterodisulfide reductase subunit C2: hdrC.
  Coenzyme M 7-mercaptoheptanoylthreonine-phosphate heterodisulfide => Coenzyme B + Coenzyme M. Coenzyme B + Coenzyme M + 2 Reduced ferredoxin + 2 CO2 + 2 H+ <=> Coenzyme M 7-mercaptoheptanoylthreonine-phosphate heterodisulfide + 2 Oxidized ferredoxin + 2 Formate (R11944, EC 1.8.98.6). Catalysed by heterodisulfide reductase subunit C2: hdrC; formate dehydrogenase (coenzyme F420) alpha subunit: fdhF (ACKUB0_00980), fdhF (ACKUB0_06455), fdhF (ACKUB0_06495), fdhF (ACKUB0_13610).
  2-Phospho-D-glycerate <=> 3-Phospho-D-glycerate (R01518, EC 5.4.2.11). Catalysed by 2,3-bisphosphoglycerate-dependent phosphoglycerate mutase: gpmA (ACKUB0_04535).
  Formate => CO2. Formate + Coenzyme F420 <=> CO2 + Reduced coenzyme F420 (R10797, EC 1.17.98.3). Catalysed by formate dehydrogenase (coenzyme F420) alpha subunit: fdhF.
  Links Coenzyme M + 5-Methyl-H4SPT and 2-(Methylthio)ethanesulfonate + Tetrahydrosarcinapterin. 5-Methyl-H4SPT + Coenzyme M + 2 Sodium cation(side 1) <=> Tetrahydrosarcinapterin + 2-(Methylthio)ethanesulfonate + 2 Sodium cation(side 2) (R12291, EC 7.2.1.4). Catalysed by tetrahydromethanopterin S-methyltransferase subunit A: mtrA; tetrahydromethanopterin S-methyltransferase subunit C: mtrC; tetrahydromethanopterin S-methyltransferase subunit D: mtrD; tetrahydromethanopterin S-methyltransferase subunit E: mtrE.
